One subsystem of ecModel (Yeast-Species-GEMs, ec_Kluyveromyces_lactis_GEM), a genome-scale metabolic model of Kluyveromyces lactis: 46 reactions and 27 genes.

1. methylisocitrate lyase, EC 4.1.3.30
   (2S,3R)-3-hydroxybutane-1,2,3-tricarboxylic acid => pyruvate + succinate  (mitochondrion)
   Genes: ICL2

2. pyruvate dehydrogenase (No1)
   coenzyme A [mitochondrion] + NAD [mitochondrion] + pyruvate [mitochondrion] + 3.9739e-06 prot_Q6CR80 [cytoplasm] + 3.9739e-06 prot_O13366 [cytoplasm] + 3.9739e-06 prot_Q6CKM3 [cytoplasm] + 3.9739e-06 prot_Q6CL95 [cytoplasm] + 3.9739e-06 prot_Q6CNU8 [cytoplasm] => acetyl-CoA [mitochondrion] + carbon dioxide [mitochondrion] + NADH [mitochondrion]
   Genes: PDB1 and PDA1 and LPD1 and PDX1 and LAT1

3. acetyl-CoA C-acetyltransferase, EC 2.3.1.9
   2 acetyl-CoA => acetoacetyl-CoA + coenzyme A  (mitochondrion)
   Genes: ERG10

4. acetyl-CoA C-acetyltransferase (reversible), EC 2.3.1.9
   acetoacetyl-CoA + coenzyme A => 2 acetyl-CoA  (mitochondrion)
   Genes: ERG10

5. citrate synthase, EC 2.3.3.1
   acetyl-CoA + H2O + oxaloacetate => citrate + coenzyme A + H+  (mitochondrion)
   Genes: CIT1 or CIT3

6. citrate to cis-aconitate(3-), EC 4.2.1.3
   citrate => cis-aconitate + H2O  (mitochondrion)
   Genes: ACO1

7. cis-aconitate(3-) to isocitrate, EC 4.2.1.3
   cis-aconitate + H2O => isocitrate  (mitochondrion)
   Genes: ACO1

8. cis-aconitate(3-) to isocitrate (reversible), EC 4.2.1.3
   isocitrate => cis-aconitate + H2O  (mitochondrion)
   Genes: ACO1

9. citrate to cis-aconitate(3-) (reversible), EC 4.2.1.3
   cis-aconitate + H2O => citrate  (mitochondrion)
   Genes: ACO1

10. catalase (No1)
   2 hydrogen peroxide + 3.268e-10 prot_Q6CQS8 => 2 H2O + oxygen  (cytoplasm)
   Genes: CTT1

11. catalase (No1)
   2 hydrogen peroxide [peroxisome] + 3.268e-10 prot_Q6CR58 [cytoplasm] => 2 H2O [peroxisome] + oxygen [peroxisome]
   Genes: CTA1

12. glutamine synthetase (No1)
   ammonium + ATP + L-glutamate + 5.2709e-06 prot_Q874T6 => ADP + H+ + L-glutamine + phosphate  (cytoplasm)
   Genes: GLN1

13. malate synthase (No1)
   acetyl-CoA [peroxisome] + glyoxylate [peroxisome] + H2O [peroxisome] + 1.7253e-06 prot_Q6CIU4 [cytoplasm] => (S)-malate [peroxisome] + coenzyme A [peroxisome] + H+ [peroxisome]
   Genes: MLS1

14. malate dehydrogenase, peroxisomal (No1)
   (S)-malate [peroxisome] + NAD [peroxisome] + 1.5432e-05 prot_Q6CJP3 [cytoplasm] => H+ [peroxisome] + NADH [peroxisome] + oxaloacetate [peroxisome]
   Genes: MDH3

15. citrate synthase, peroxisomal, EC 2.3.3.16
   acetyl-CoA + H2O + oxaloacetate => citrate + coenzyme A + H+  (peroxisome)
   Genes: CIT2

16. malate dehydrogenase, peroxisomal (reversible) (No1)
   H+ [peroxisome] + NADH [peroxisome] + oxaloacetate [peroxisome] + 3.2413e-08 prot_Q6CJP3 [cytoplasm] => (S)-malate [peroxisome] + NAD [peroxisome]
   Genes: MDH3

17. tetrahydrofolate aminomethyltransferase (No1)
   5,10-methenyl-THF [mitochondrion] + H2O [mitochondrion] + 3.0899e-07 prot_Q6CR09 [cytoplasm] + 3.0899e-07 prot_Q6CR80 [cytoplasm] + 3.0899e-07 prot_Q6CW56 [cytoplasm] + 3.0899e-07 prot_Q6CY31 [cytoplasm] => 5-formyltetrahydrofolic acid [mitochondrion] + H+ [mitochondrion]
   Genes: GCV3 and GCV1 and LPD1 and GCV2

18. 2-methylcitrate synthase, EC 2.3.3.1
   H2O + oxaloacetate + propionyl-CoA => 2-methylcitrate + coenzyme A + H+  (mitochondrion)
   Genes: CIT3

19. acetyl-CoA C-acetyltransferase, EC 2.3.1.9
   2 acetyl-CoA => acetoacetyl-CoA + coenzyme A  (cytoplasm)
   Genes: ERG10

20. acetyl-CoA C-acetyltransferase (reversible), EC 2.3.1.9
   acetoacetyl-CoA + coenzyme A => 2 acetyl-CoA  (cytoplasm)
   Genes: ERG10

21. malate synthase (No1)
   acetyl-CoA + glyoxylate + H2O + 1.7253e-06 prot_Q6CIU4 => (S)-malate + coenzyme A + H+  (cytoplasm)
   Genes: MLS1

22. malate dehydrogenase, cytoplasmic, EC 1.1.1.37
   (S)-malate + NAD => H+ + NADH + oxaloacetate  (cytoplasm)
   Genes: MDH2

23. malate dehydrogenase, cytoplasmic (reversible), EC 1.1.1.37
   H+ + NADH + oxaloacetate => (S)-malate + NAD  (cytoplasm)
   Genes: MDH2

24. alanine glyoxylate aminotransferase, EC 2.6.1.44
   glyoxylate + L-alanine => L-glycine + pyruvate  (cytoplasm)
   Genes: AGX1

25. glycine hydroxymethyltransferase (reversible), EC 2.1.2.1
   5,10-methylenetetrahydrofolate + H2O + L-glycine => L-serine + THF  (cytoplasm)
   Genes: SHM2

26. glycine hydroxymethyltransferase, EC 2.1.2.1
   L-serine + THF => 5,10-methylenetetrahydrofolate + H2O + L-glycine  (cytoplasm)
   Genes: SHM2

27. citrate to cis-aconitate(3-), cytoplasmic, EC 4.2.1.3
   citrate => cis-aconitate + H2O  (cytoplasm)
   Genes: ACO1

28. cis-aconitate(3-) to isocitrate, EC 4.2.1.3
   cis-aconitate + H2O => isocitrate  (cytoplasm)
   Genes: ACO1

29. cis-aconitate(3-) to isocitrate (reversible), EC 4.2.1.3
   isocitrate => cis-aconitate + H2O  (cytoplasm)
   Genes: ACO1

30. citrate to cis-aconitate(3-), cytoplasmic (reversible), EC 4.2.1.3
   cis-aconitate + H2O => citrate  (cytoplasm)
   Genes: ACO1

31. isocitrate lyase (No1)
   isocitrate + 3.2951e-05 prot_Q8NJ72 => glyoxylate + succinate  (cytoplasm)
   Genes: ICL1

32. glycine cleavage system (No1)
   L-glycine [mitochondrion] + NAD [mitochondrion] + THF [mitochondrion] + 3.0899e-07 prot_Q6CR09 [cytoplasm] + 3.0899e-07 prot_Q6CR80 [cytoplasm] + 3.0899e-07 prot_Q6CW56 [cytoplasm] + 3.0899e-07 prot_Q6CY31 [cytoplasm] => 5,10-methylenetetrahydrofolate [mitochondrion] + ammonium [mitochondrion] + carbon dioxide [mitochondrion] + NADH [mitochondrion]
   Genes: GCV3 and GCV1 and LPD1 and GCV2

33. glycine hydroxymethyltransferase (reversible) (No1)
   5,10-methylenetetrahydrofolate [mitochondrion] + H2O [mitochondrion] + L-glycine [mitochondrion] + 1.7581e-05 prot_Q6CLQ5 [cytoplasm] => L-serine [mitochondrion] + THF [mitochondrion]
   Genes: SHM1

34. glycine hydroxymethyltransferase (No1)
   L-serine [mitochondrion] + THF [mitochondrion] + 1.8519e-05 prot_Q6CLQ5 [cytoplasm] => 5,10-methylenetetrahydrofolate [mitochondrion] + H2O [mitochondrion] + L-glycine [mitochondrion]
   Genes: SHM1

35. glycine-cleavage complex (lipoamide) (No1)
   H+ [mitochondrion] + L-glycine [mitochondrion] + lipoamide [mitochondrion] + 4.2801e-07 prot_Q6CR09 [cytoplasm] + 4.2801e-07 prot_Q6CR80 [cytoplasm] + 4.2801e-07 prot_Q6CW56 [cytoplasm] + 4.2801e-07 prot_Q6CY31 [cytoplasm] => carbon dioxide [mitochondrion] + S(8)-aminomethyldihydrolipoamide [mitochondrion]
   Genes: GCV3 and GCV1 and LPD1 and GCV2

36. glycine-cleavage system (lipoamide) (No1)
   S(8)-aminomethyldihydrolipoamide [mitochondrion] + THF [mitochondrion] + 3.0899e-07 prot_Q6CR09 [cytoplasm] + 3.0899e-07 prot_Q6CR80 [cytoplasm] + 3.0899e-07 prot_Q6CW56 [cytoplasm] + 3.0899e-07 prot_Q6CY31 [cytoplasm] => 5,10-methylenetetrahydrofolate [mitochondrion] + ammonium [mitochondrion] + dihydrolipoamide [mitochondrion]
   Genes: GCV3 and GCV1 and LPD1 and GCV2

37. glycine-cleavage complex (lipoamide) (arm)
   dihydrolipoamide + NAD => pmet_r_0505  (mitochondrion)
   Genes: (GCV3 and GCV1 and LPD1 and GCV2) or (KGD2 and LPD1 and KGD1)

38. glycine-cleavage complex (lipoamide) (No1)
   3.0899e-07 prot_Q6CR09 [cytoplasm] + 3.0899e-07 prot_Q6CR80 [cytoplasm] + 3.0899e-07 prot_Q6CW56 [cytoplasm] + 3.0899e-07 prot_Q6CY31 [cytoplasm] + pmet_r_0505 [mitochondrion] => H+ [mitochondrion] + lipoamide [mitochondrion] + NADH [mitochondrion]
   Genes: GCV3 and GCV1 and LPD1 and GCV2

39. oxoglutarate dehydrogenase (lipoamide) (No1)
   2-oxoglutarate [mitochondrion] + H+ [mitochondrion] + lipoamide [mitochondrion] + 4.2801e-07 prot_Q6CR80 [cytoplasm] + 4.2801e-07 prot_Q6CLA7 [cytoplasm] + 4.2801e-07 prot_Q6CQK0 [cytoplasm] => carbon dioxide [mitochondrion] + S(8)-succinyldihydrolipoamide [mitochondrion]
   Genes: KGD2 and LPD1 and KGD1

40. oxoglutarate dehydrogenase (dihydrolipoamide S-succinyltransferase) (No1)
   coenzyme A [mitochondrion] + S(8)-succinyldihydrolipoamide [mitochondrion] + 3.0899e-07 prot_Q6CR80 [cytoplasm] + 3.0899e-07 prot_Q6CLA7 [cytoplasm] + 3.0899e-07 prot_Q6CQK0 [cytoplasm] => dihydrolipoamide [mitochondrion] + succinyl-CoA [mitochondrion]
   Genes: KGD2 and LPD1 and KGD1

41. glycine-cleavage complex (lipoamide) (No2)
   3.0899e-07 prot_Q6CR80 [cytoplasm] + pmet_r_0505 [mitochondrion] + 3.0899e-07 prot_Q6CLA7 [cytoplasm] + 3.0899e-07 prot_Q6CQK0 [cytoplasm] => H+ [mitochondrion] + lipoamide [mitochondrion] + NADH [mitochondrion]
   Genes: KGD2 and LPD1 and KGD1

42. glycine-cleavage complex (lipoylprotein) (No1)
   H+ [mitochondrion] + L-glycine [mitochondrion] + lipoylprotein [mitochondrion] + 3.0899e-07 prot_Q6CR09 [cytoplasm] + 3.0899e-07 prot_Q6CR80 [cytoplasm] + 3.0899e-07 prot_Q6CW56 [cytoplasm] + 3.0899e-07 prot_Q6CY31 [cytoplasm] => carbon dioxide [mitochondrion] + S(8)-aminomethyldihydrolipoylprotein [mitochondrion]
   Genes: GCV3 and GCV1 and LPD1 and GCV2

43. glycine-cleavage complex (lipoylprotein) (No1)
   S(8)-aminomethyldihydrolipoylprotein [mitochondrion] + THF [mitochondrion] + 3.0899e-07 prot_Q6CR09 [cytoplasm] + 3.0899e-07 prot_Q6CR80 [cytoplasm] + 3.0899e-07 prot_Q6CW56 [cytoplasm] + 3.0899e-07 prot_Q6CY31 [cytoplasm] => 5,10-methylenetetrahydrofolate [mitochondrion] + ammonium [mitochondrion] + dihydrolipoylprotein [mitochondrion]
   Genes: GCV3 and GCV1 and LPD1 and GCV2

44. glycine-cleavage complex (lipoylprotein) (No1)
   dihydrolipoylprotein [mitochondrion] + NAD [mitochondrion] + 3.0899e-07 prot_Q6CR09 [cytoplasm] + 3.0899e-07 prot_Q6CR80 [cytoplasm] + 3.0899e-07 prot_Q6CW56 [cytoplasm] + 3.0899e-07 prot_Q6CY31 [cytoplasm] => H+ [mitochondrion] + lipoylprotein [mitochondrion] + NADH [mitochondrion]
   Genes: GCV3 and GCV1 and LPD1 and GCV2

45. malate dehydrogenase (No1)
   (S)-malate [mitochondrion] + NAD [mitochondrion] + 1.5432e-05 prot_Q6CIK3 [cytoplasm] => H+ [mitochondrion] + NADH [mitochondrion] + oxaloacetate [mitochondrion]
   Genes: MDH1

46. malate dehydrogenase (reversible) (No1)
   H+ [mitochondrion] + NADH [mitochondrion] + oxaloacetate [mitochondrion] + 3.2413e-08 prot_Q6CIK3 [cytoplasm] => (S)-malate [mitochondrion] + NAD [mitochondrion]
   Genes: MDH1

Genes: CIT3, ERG10, AGX1, ACO1, CIT1, CIT2, SHM2, MDH2, ICL2, CTT1, CTA1, GLN1, GCV3, GCV1, LPD1, GCV2, SHM1, KGD2, KGD1, ICL1, MDH1, MDH3, MLS1, PDB1, PDA1, PDX1, LAT1

Subsystem: Glyoxylate and dicarboxylate metabolism